Organism: Pisum sativum
Source: MapMan bin assignment (PLAZA 5.0)

Genes assigned to this bin (1):
- Psat5g029160

MapMan bin: Vesicle trafficking > post-Golgi trafficking > clathrin coated vesicle (CCV) machinery > TPLATE cargo co-adaptor complex > component CAP1/ECA4
Identifier: 22.3.1.7.6
Parent bin: Vesicle trafficking > post-Golgi trafficking > clathrin coated vesicle (CCV) machinery > TPLATE cargo co-adaptor complex
